AGORA2 Acinetobacter pittii AP 882: Fatty acid synthesis (part 2 of 2)
Organism: Acinetobacter pittii AP 882
131 reactions and 31 genes.

68. 8-methyl-3-oxo-decanoyl-ACPNADP+ oxidoreductase (3OAR8M10), EC 1.1.1.100
   8-methyl-3-oxo-decanoyl-ACP + H+ + NADPH <=> 8-methyl-3-hydroxy-decanoyl-ACP + NADP+  (cytosol)
   Genes: Acinetobacter_pittii_AP_882__.RAST.CDS.3013 or Acinetobacter_pittii_AP_882__.RAST.CDS.2488 or Acinetobacter_pittii_AP_882__.RAST.CDS.190 or Acinetobacter_pittii_AP_882__.RAST.CDS.2028 or Acinetobacter_pittii_AP_882__.RAST.CDS.1674 or Acinetobacter_pittii_AP_882__.RAST.CDS.680 or Acinetobacter_pittii_AP_882__.RAST.CDS.1874 or Acinetobacter_pittii_AP_882__.RAST.CDS.3223 or Acinetobacter_pittii_AP_882__.RAST.CDS.2978 or Acinetobacter_pittii_AP_882__.RAST.CDS.2014 or Acinetobacter_pittii_AP_882__.RAST.CDS.3615
   MetaNetX MNXR27642

69. 8-methyl-3-hydroxy-decanoyl-ACP hydro-lyase (3HAD8M10), EC 4.2.1.59
   8-methyl-3-hydroxy-decanoyl-ACP => 8-methyl-trans-dec-2-enoyl-ACP + H2O  (cytosol)
   MetaNetX MNXR27643

70. 8-methyl-trans-dec-2-enoyl-ACPNAD+ oxidoreductase (A-specific) (EAR8M10x), EC 1.3.1.9
   8-methyl-trans-dec-2-enoyl-ACP + H+ + NADH => 8-methyl-decanoyl-ACP + NAD+  (cytosol)
   Genes: Acinetobacter_pittii_AP_882__.RAST.CDS.1560
   MetaNetX MNXR27709

71. 8-methyl-decanoyl-ACPmalonyl-[acyl-carrier-protein] C-acyltransferase (decarboxylating) (3OAS8M10), EC 2.3.1.41
   8-methyl-decanoyl-ACP + H+ + Malonyl-[acyl-carrier protein] => 10-methyl-3-oxo-dodecanoyl-ACP + acyl carrier protein + CO2  (cytosol)
   Genes: Acinetobacter_pittii_AP_882__.RAST.CDS.2244 and unknown gene
   MetaNetX MNXR47557

72. 10-methyl-3-oxo-dodecanoyl-ACPNADP+ oxidoreductase (3OAR10M12), EC 1.1.1.100
   10-methyl-3-oxo-dodecanoyl-ACP + H+ + NADPH <=> 10-methyl-3-hydroxy-dodecanoyl-ACP + NADP+  (cytosol)
   Genes: Acinetobacter_pittii_AP_882__.RAST.CDS.3615 or Acinetobacter_pittii_AP_882__.RAST.CDS.2978 or Acinetobacter_pittii_AP_882__.RAST.CDS.2014 or Acinetobacter_pittii_AP_882__.RAST.CDS.3223 or Acinetobacter_pittii_AP_882__.RAST.CDS.1874 or Acinetobacter_pittii_AP_882__.RAST.CDS.680 or Acinetobacter_pittii_AP_882__.RAST.CDS.2028 or Acinetobacter_pittii_AP_882__.RAST.CDS.1674 or Acinetobacter_pittii_AP_882__.RAST.CDS.190 or Acinetobacter_pittii_AP_882__.RAST.CDS.2488 or Acinetobacter_pittii_AP_882__.RAST.CDS.3013
   MetaNetX MNXR27646

73. 10-methyl-3-hydroxy-dodecanoyl-ACP hydro-lyase (3HAD10M12), EC 4.2.1.59
   10-methyl-3-hydroxy-dodecanoyl-ACP => 10-methyl-trans-dodec-2-enoyl-ACP + H2O  (cytosol)
   MetaNetX MNXR27647

74. 10-methyl-trans-dodec-2-enoyl-ACPNAD+ oxidoreductase (A-specific) (EAR10M12x), EC 1.3.1.9
   10-methyl-trans-dodec-2-enoyl-ACP + H+ + NADH => 10-methyl-dodecanoyl-ACP + NAD+  (cytosol)
   Genes: Acinetobacter_pittii_AP_882__.RAST.CDS.1560
   MetaNetX MNXR27710

75. 4-methyl-pentanoyl-ACPmalonyl-[acyl-carrier-protein] C-acyltransferase (decarboxylating) (3OAS4M5), EC 2.3.1.41
   4-methyl-pentanoyl-ACP + H+ + Malonyl-[acyl-carrier protein] => 6-methyl-3-oxo-heptanoyl-ACP + acyl carrier protein + CO2  (cytosol)
   Genes: Acinetobacter_pittii_AP_882__.RAST.CDS.2244 and unknown gene
   MetaNetX MNXR47569

76. 6-methyl-3-oxo-heptanoyl-ACPNADP+ oxidoreductase (3OAR6M7), EC 1.1.1.100
   6-methyl-3-oxo-heptanoyl-ACP + H+ + NADPH <=> 6-methyl-3-hydroxy-heptanoyl-ACP + NADP+  (cytosol)
   Genes: Acinetobacter_pittii_AP_882__.RAST.CDS.3223 or Acinetobacter_pittii_AP_882__.RAST.CDS.1874 or Acinetobacter_pittii_AP_882__.RAST.CDS.2014 or Acinetobacter_pittii_AP_882__.RAST.CDS.2978 or Acinetobacter_pittii_AP_882__.RAST.CDS.3615 or Acinetobacter_pittii_AP_882__.RAST.CDS.2488 or Acinetobacter_pittii_AP_882__.RAST.CDS.3013 or Acinetobacter_pittii_AP_882__.RAST.CDS.190 or Acinetobacter_pittii_AP_882__.RAST.CDS.680 or Acinetobacter_pittii_AP_882__.RAST.CDS.2028 or Acinetobacter_pittii_AP_882__.RAST.CDS.1674
   MetaNetX MNXR27688

77. 3-oxoacyl-[acyl-carrier-protein] synthase (n-C6:0) (3OAS60), EC 2.3.1.41
   Butyryl-ACP (n-C4:0ACP) + H+ + Malonyl-[acyl-carrier protein] => 3-Oxohexanoyl-[acyl-carrier protein] + acyl carrier protein + CO2  (cytosol)
   Genes: (Acinetobacter_pittii_AP_882__.RAST.CDS.2244 and unknown gene) or Acinetobacter_pittii_AP_882__.RAST.CDS.1911
   MetaNetX MNXR81385

78. 3-oxoacyl-[acyl-carrier-protein] reductase (n-C6:0) (3OAR60), EC 1.1.1.100
   3-Oxohexanoyl-[acyl-carrier protein] + H+ + NADPH <=> (R)-3-Hydroxyhexanoyl-[acyl-carrier protein] + NADP+  (cytosol)
   Genes: Acinetobacter_pittii_AP_882__.RAST.CDS.3615 or Acinetobacter_pittii_AP_882__.RAST.CDS.1874 or Acinetobacter_pittii_AP_882__.RAST.CDS.3223 or Acinetobacter_pittii_AP_882__.RAST.CDS.2978 or Acinetobacter_pittii_AP_882__.RAST.CDS.2014 or Acinetobacter_pittii_AP_882__.RAST.CDS.190 or Acinetobacter_pittii_AP_882__.RAST.CDS.2028 or Acinetobacter_pittii_AP_882__.RAST.CDS.1674 or Acinetobacter_pittii_AP_882__.RAST.CDS.680 or Acinetobacter_pittii_AP_882__.RAST.CDS.3013 or Acinetobacter_pittii_AP_882__.RAST.CDS.2488
   MetaNetX MNXR68190

79. 3-hydroxyacyl-[acyl-carrier-protein] dehydratase (n-C6:0) (3HAD60), EC 4.2.1.59
   (R)-3-Hydroxyhexanoyl-[acyl-carrier protein] => H2O + trans-Hex-2-enoyl-[acyl-carrier protein]  (cytosol)
   MetaNetX MNXR68177

80. enoyl-[acyl-carrier-protein] reductase (NADH) (n-C6:0) (EAR60x), EC 1.3.1.9
   H+ + NADH + trans-Hex-2-enoyl-[acyl-carrier protein] => Hexanoyl-ACP (n-C6:0ACP) + NAD+  (cytosol)
   Genes: Acinetobacter_pittii_AP_882__.RAST.CDS.1560
   MetaNetX MNXR68780

81. 3-oxoacyl-[acyl-carrier-protein] synthase (n-C8:0) (3OAS80), EC 2.3.1.41
   H+ + Hexanoyl-ACP (n-C6:0ACP) + Malonyl-[acyl-carrier protein] => 3-Oxooctanoyl-[acyl-carrier protein] + acyl carrier protein + CO2  (cytosol)
   Genes: (unknown gene and Acinetobacter_pittii_AP_882__.RAST.CDS.2244) or Acinetobacter_pittii_AP_882__.RAST.CDS.1911
   MetaNetX MNXR81386

82. 3-oxoacyl-[acyl-carrier-protein] reductase (n-C8:0) (3OAR80), EC 1.1.1.100
   3-Oxooctanoyl-[acyl-carrier protein] + H+ + NADPH <=> (R)-3-Hydroxyoctanoyl-[acyl-carrier protein] + NADP+  (cytosol)
   Genes: Acinetobacter_pittii_AP_882__.RAST.CDS.1874 or Acinetobacter_pittii_AP_882__.RAST.CDS.3223 or Acinetobacter_pittii_AP_882__.RAST.CDS.2978 or Acinetobacter_pittii_AP_882__.RAST.CDS.2014 or Acinetobacter_pittii_AP_882__.RAST.CDS.3615 or Acinetobacter_pittii_AP_882__.RAST.CDS.3013 or Acinetobacter_pittii_AP_882__.RAST.CDS.2488 or Acinetobacter_pittii_AP_882__.RAST.CDS.190 or Acinetobacter_pittii_AP_882__.RAST.CDS.2028 or Acinetobacter_pittii_AP_882__.RAST.CDS.1674 or Acinetobacter_pittii_AP_882__.RAST.CDS.680
   MetaNetX MNXR68191

83. 3-hydroxyacyl-[acyl-carrier-protein] dehydratase (n-C8:0) (3HAD80), EC 4.2.1.59
   (R)-3-Hydroxyoctanoyl-[acyl-carrier protein] => H2O + trans-Oct-2-enoyl-[acyl-carrier protein]  (cytosol)
   MetaNetX MNXR68178

84. enoyl-[acyl-carrier-protein] reductase (NADH) (n-C8:0) (EAR80x), EC 1.3.1.9
   H+ + NADH + trans-Oct-2-enoyl-[acyl-carrier protein] => NAD+ + Octanoyl-ACP (n-C8:0ACP)  (cytosol)
   Genes: Acinetobacter_pittii_AP_882__.RAST.CDS.1560
   MetaNetX MNXR68782

85. 6-methyl-heptanoyl-ACPmalonyl-[acyl-carrier-protein] C-acyltransferase (decarboxylating) (3OAS6M7), EC 2.3.1.41
   6-methyl-heptanoyl-ACP + H+ + Malonyl-[acyl-carrier protein] => 8-methyl-3-oxo-nonanoyl-ACP + acyl carrier protein + CO2  (cytosol)
   Genes: unknown gene and Acinetobacter_pittii_AP_882__.RAST.CDS.2244
   MetaNetX MNXR47570

86. 8-methyl-3-oxo-nonanoyl-ACPNADP+ oxidoreductase (3OAR8M9), EC 1.1.1.100
   8-methyl-3-oxo-nonanoyl-ACP + H+ + NADPH <=> 8-methyl-3-hydroxy-nonanoyl-ACP + NADP+  (cytosol)
   Genes: Acinetobacter_pittii_AP_882__.RAST.CDS.2488 or Acinetobacter_pittii_AP_882__.RAST.CDS.3013 or Acinetobacter_pittii_AP_882__.RAST.CDS.190 or Acinetobacter_pittii_AP_882__.RAST.CDS.680 or Acinetobacter_pittii_AP_882__.RAST.CDS.1674 or Acinetobacter_pittii_AP_882__.RAST.CDS.2028 or Acinetobacter_pittii_AP_882__.RAST.CDS.3223 or Acinetobacter_pittii_AP_882__.RAST.CDS.1874 or Acinetobacter_pittii_AP_882__.RAST.CDS.2014 or Acinetobacter_pittii_AP_882__.RAST.CDS.2978 or Acinetobacter_pittii_AP_882__.RAST.CDS.3615
   MetaNetX MNXR27692

87. 8-methyl-nonanoyl-ACPmalonyl-[acyl-carrier-protein] C-acyltransferase (decarboxylating) (3OAS8M9), EC 2.3.1.41
   8-methyl-nonanoyl-ACP + H+ + Malonyl-[acyl-carrier protein] => 10-methyl-3-oxo-undecanoyl-ACP + acyl carrier protein + CO2  (cytosol)
   Genes: unknown gene and Acinetobacter_pittii_AP_882__.RAST.CDS.2244
   MetaNetX MNXR47571

88. 10-methyl-3-oxo-undecanoyl-ACPNADP+ oxidoreductase (3OAR10M11), EC 1.1.1.100
   10-methyl-3-oxo-undecanoyl-ACP + H+ + NADPH <=> 10-methyl-3-hydroxy-undecanoyl-ACP + NADP+  (cytosol)
   Genes: Acinetobacter_pittii_AP_882__.RAST.CDS.3615 or Acinetobacter_pittii_AP_882__.RAST.CDS.3223 or Acinetobacter_pittii_AP_882__.RAST.CDS.1874 or Acinetobacter_pittii_AP_882__.RAST.CDS.2014 or Acinetobacter_pittii_AP_882__.RAST.CDS.2978 or Acinetobacter_pittii_AP_882__.RAST.CDS.190 or Acinetobacter_pittii_AP_882__.RAST.CDS.680 or Acinetobacter_pittii_AP_882__.RAST.CDS.1674 or Acinetobacter_pittii_AP_882__.RAST.CDS.2028 or Acinetobacter_pittii_AP_882__.RAST.CDS.2488 or Acinetobacter_pittii_AP_882__.RAST.CDS.3013
   MetaNetX MNXR27696

89. beta-ketoacyl-ACP synthase (KAS14), EC 2.3.1.41
   Acetyl-ACP + H+ + Malonyl-[acyl-carrier protein] => acyl carrier protein + Acetoacetyl-ACP + CO2  (cytosol)
   Genes: (Acinetobacter_pittii_AP_882__.RAST.CDS.2244 and unknown gene) or Acinetobacter_pittii_AP_882__.RAST.CDS.1911
   MetaNetX MNXR83172

90. 3-oxoacyl-[acyl-carrier-protein] reductase (n-C4:0) (3OAR40), EC 1.1.1.100
   Acetoacetyl-ACP + H+ + NADPH <=> (3R)-3-Hydroxyacyl-[acyl-carrier protein] + NADP+  (cytosol)
   Genes: Acinetobacter_pittii_AP_882__.RAST.CDS.3615 or Acinetobacter_pittii_AP_882__.RAST.CDS.2978 or Acinetobacter_pittii_AP_882__.RAST.CDS.2014 or Acinetobacter_pittii_AP_882__.RAST.CDS.3223 or Acinetobacter_pittii_AP_882__.RAST.CDS.1874 or Acinetobacter_pittii_AP_882__.RAST.CDS.680 or Acinetobacter_pittii_AP_882__.RAST.CDS.1674 or Acinetobacter_pittii_AP_882__.RAST.CDS.2028 or Acinetobacter_pittii_AP_882__.RAST.CDS.190 or Acinetobacter_pittii_AP_882__.RAST.CDS.2488 or Acinetobacter_pittii_AP_882__.RAST.CDS.3013
   MetaNetX MNXR74285

91. 3-hydroxyacyl-[acyl-carrier-protein] dehydratase (n-C4:0) (3HAD40), EC 4.2.1.59
   (3R)-3-Hydroxyacyl-[acyl-carrier protein] => But-2-enoyl-[acyl-carrier protein] + H2O  (cytosol)
   MetaNetX MNXR71008

92. enoyl-[acyl-carrier-protein] reductase (NADH) (n-C4:0) (EAR40x), EC 1.3.1.9
   But-2-enoyl-[acyl-carrier protein] + H+ + NADH => Butyryl-ACP (n-C4:0ACP) + NAD+  (cytosol)
   Genes: Acinetobacter_pittii_AP_882__.RAST.CDS.1560

93. 12-methyl-trans-tridec-2-enoyl-ACPNAD+ oxidoreductase (A-specific) (EAR12M13x), EC 1.3.1.9
   12-methyl-trans-tridec-2-enoyl-ACP + H+ + NADH => 12-methyl-tridecanoyl-ACP + NAD+  (cytosol)
   Genes: Acinetobacter_pittii_AP_882__.RAST.CDS.1560
   MetaNetX MNXR27723

94. 14-methyl-trans-pentadec-2-enoyl-ACPNAD+ oxidoreductase (A-specific) (EAR14M15x), EC 1.3.1.9
   14-methyl-trans-pentadec-2-enoyl-ACP + H+ + NADH => 14-methyl-pentadecanoyl-ACP + NAD+  (cytosol)
   Genes: Acinetobacter_pittii_AP_882__.RAST.CDS.1560
   MetaNetX MNXR27724

95. enoyl-[acyl-carrier-protein] reductase (NADH) (n-C16:0) (EAR160x), EC 1.3.1.9
   H+ + NADH + trans-Hexadec-2-enoyl-[acyl-carrier protein] => NAD+ + Palmitoyl-ACP (n-C16:0ACP)  (cytosol)
   Genes: Acinetobacter_pittii_AP_882__.RAST.CDS.1560
   MetaNetX MNXR74372

96. 4-methyl-trans-pent-2-enoyl-ACPNAD+ oxidoreductase (A-specific) (EAR4M5x), EC 1.3.1.9
   4-methyl-trans-pent-2-enoyl-ACP + H+ + NADH => 4-methyl-pentanoyl-ACP + NAD+  (cytosol)
   Genes: Acinetobacter_pittii_AP_882__.RAST.CDS.1560
   MetaNetX MNXR27719

97. 6-methyl-trans-hept-2-enoyl-ACPNAD+ oxidoreductase (A-specific) (EAR6M7x), EC 1.3.1.9
   6-methyl-trans-hept-2-enoyl-ACP + H+ + NADH => 6-methyl-heptanoyl-ACP + NAD+  (cytosol)
   Genes: Acinetobacter_pittii_AP_882__.RAST.CDS.1560
   MetaNetX MNXR27720

98. 8-methyl-trans-non-2-enoyl-ACPNAD+ oxidoreductase (A-specific) (EAR8M9x), EC 1.3.1.9
   8-methyl-trans-non-2-enoyl-ACP + H+ + NADH => 8-methyl-nonanoyl-ACP + NAD+  (cytosol)
   Genes: Acinetobacter_pittii_AP_882__.RAST.CDS.1560
   MetaNetX MNXR27721

99. 3-hydroxyacyl-CoA dehydratase (3-hydroxyisobutyryl-CoA) (ECOAH12), EC 4.2.1.17
   2-Methylprop-2-enoyl-CoA + H2O => (S)-3-Hydroxyisobutyryl-CoA  (cytosol)
   Genes: Acinetobacter_pittii_AP_882__.RAST.CDS.1112 or Acinetobacter_pittii_AP_882__.RAST.CDS.2001 or Acinetobacter_pittii_AP_882__.RAST.CDS.1329 or Acinetobacter_pittii_AP_882__.RAST.CDS.3767 or Acinetobacter_pittii_AP_882__.RAST.CDS.1668 or Acinetobacter_pittii_AP_882__.RAST.CDS.2447
   MetaNetX MNXR32870

100. 2-Methylprop-2-enoyl-CoA (2-Methylbut-2-enoyl-CoA) (ECOAH9), EC 4.2.1.17
   2-methylcrotonoyl-CoA(4-) + H2O <=> (2S,3S)-3-hydroxy-2-methylbutanoyl-CoA(4-)  (cytosol)
   Genes: (Acinetobacter_pittii_AP_882__.RAST.CDS.2001 or Acinetobacter_pittii_AP_882__.RAST.CDS.1329 or Acinetobacter_pittii_AP_882__.RAST.CDS.3767 or Acinetobacter_pittii_AP_882__.RAST.CDS.1668 or Acinetobacter_pittii_AP_882__.RAST.CDS.2447 or Acinetobacter_pittii_AP_882__.RAST.CDS.1112) or Acinetobacter_pittii_AP_882__.RAST.CDS.346
   MetaNetX MNXR1873

101. 3-hydroxyacyl-CoA dehydrogenase (2-Methylacetoacetyl-CoA) (HACD9), EC 1.1.1.35
   (2S,3S)-3-hydroxy-2-methylbutanoyl-CoA(4-) + NAD+ <=> 2-methylacetoacetyl-CoA(4-) + H+ + NADH  (cytosol)
   Genes: Acinetobacter_pittii_AP_882__.RAST.CDS.346 and (Acinetobacter_pittii_AP_882__.RAST.CDS.346 or Acinetobacter_pittii_AP_882__.RAST.CDS.2452 or Acinetobacter_pittii_AP_882__.RAST.CDS.3332 or Acinetobacter_pittii_AP_882__.RAST.CDS.2371 or Acinetobacter_pittii_AP_882__.RAST.CDS.1329)
   MetaNetX MNXR2909

102. Fatty-Acid- Coenzyme A Ligase (Tetradecanoate) (FACOAL140i), EC 6.2.1.3
   ATP + CoA + tetradecanoate (n-C14:0) => AMP + Diphosphate + Tetradecanoyl-CoA (n-C14:0CoA)  (cytosol)
   Genes: Acinetobacter_pittii_AP_882__.RAST.CDS.2973 or Acinetobacter_pittii_AP_882__.RAST.CDS.2472 or Acinetobacter_pittii_AP_882__.RAST.CDS.1121 or Acinetobacter_pittii_AP_882__.RAST.CDS.1118 or Acinetobacter_pittii_AP_882__.RAST.CDS.1423 or Acinetobacter_pittii_AP_882__.RAST.CDS.1201

103. C160 Fatty Acid Activation (FACOAL160i), EC 6.2.1.3
   ATP + CoA + Hexadecanoate (n-C16:0) => AMP + Palmitoyl-CoA (n-C16:0CoA) + Diphosphate  (cytosol)
   Genes: Acinetobacter_pittii_AP_882__.RAST.CDS.2472 or Acinetobacter_pittii_AP_882__.RAST.CDS.1121 or Acinetobacter_pittii_AP_882__.RAST.CDS.1118 or Acinetobacter_pittii_AP_882__.RAST.CDS.2973 or Acinetobacter_pittii_AP_882__.RAST.CDS.1423 or Acinetobacter_pittii_AP_882__.RAST.CDS.1201

104. Fatty-Acid- Coenzyme A Ligase (Hexadecenoate) (FACOAL161)
   ATP + CoA + Hexadecenoate (n-C16:1) <=> AMP + Hexadecenoyl-CoA (n-C16:1CoA) + Diphosphate  (cytosol)
   Genes: Acinetobacter_pittii_AP_882__.RAST.CDS.1423 or Acinetobacter_pittii_AP_882__.RAST.CDS.1201 or Acinetobacter_pittii_AP_882__.RAST.CDS.2472 or Acinetobacter_pittii_AP_882__.RAST.CDS.1121 or Acinetobacter_pittii_AP_882__.RAST.CDS.1118 or Acinetobacter_pittii_AP_882__.RAST.CDS.2973
   MetaNetX MNXR99156

105. C180 Fatty Acid Activation (FACOAL180i), EC 6.2.1.3
   ATP + CoA + octadecanoate (n-C18:0) => AMP + Diphosphate + Stearoyl-CoA (n-C18:0CoA)  (cytosol)
   Genes: Acinetobacter_pittii_AP_882__.RAST.CDS.2973 or Acinetobacter_pittii_AP_882__.RAST.CDS.1121 or Acinetobacter_pittii_AP_882__.RAST.CDS.1118 or Acinetobacter_pittii_AP_882__.RAST.CDS.2472 or Acinetobacter_pittii_AP_882__.RAST.CDS.1201 or Acinetobacter_pittii_AP_882__.RAST.CDS.1423

106. C181 Fatty Acid Activation (FACOAL181i), EC 6.2.1.3
   ATP + CoA + octadecenoate (n-C18:1) => AMP + Octadecenoyl-CoA (n-C18:1CoA) + Diphosphate  (cytosol)
   Genes: Acinetobacter_pittii_AP_882__.RAST.CDS.2973 or Acinetobacter_pittii_AP_882__.RAST.CDS.2472 or Acinetobacter_pittii_AP_882__.RAST.CDS.1118 or Acinetobacter_pittii_AP_882__.RAST.CDS.1121 or Acinetobacter_pittii_AP_882__.RAST.CDS.1423 or Acinetobacter_pittii_AP_882__.RAST.CDS.1201

107. fatty-acid--CoA ligase (ANTEISO15) (FACOALAI15), EC 6.2.1.3
   ATP + CoA + Fatty acid (Anteiso-C15:0) <=> fa4coa,Anteiso-C15:0 CoA Anteisopentadecanoyl-CoA + AMP + Diphosphate  (cytosol)
   Genes: Acinetobacter_pittii_AP_882__.RAST.CDS.1201 or Acinetobacter_pittii_AP_882__.RAST.CDS.1423 or Acinetobacter_pittii_AP_882__.RAST.CDS.2973 or Acinetobacter_pittii_AP_882__.RAST.CDS.1118 or Acinetobacter_pittii_AP_882__.RAST.CDS.1121 or Acinetobacter_pittii_AP_882__.RAST.CDS.2472
   MetaNetX MNXR27602

108. fatty-acid--CoA ligase (ANTEISO17) (FACOALAI17), EC 6.2.1.3
   ATP + CoA + Fatty acid (Anteiso-C17:0) <=> fa12coa,Anteiso-C17:0 CoA Anteisoheptadecanoyl-CoA + AMP + Diphosphate  (cytosol)
   Genes: Acinetobacter_pittii_AP_882__.RAST.CDS.1423 or Acinetobacter_pittii_AP_882__.RAST.CDS.1201 or Acinetobacter_pittii_AP_882__.RAST.CDS.2472 or Acinetobacter_pittii_AP_882__.RAST.CDS.1118 or Acinetobacter_pittii_AP_882__.RAST.CDS.1121 or Acinetobacter_pittii_AP_882__.RAST.CDS.2973
   MetaNetX MNXR27605

109. fatty-acid--CoA ligase (ISO14) (FACOALI14), EC 6.2.1.3
   ATP + CoA + Fatty acid (Iso-C14:0) <=> AMP + fa1coa,Iso-C14:0 CoA Isotetradecanoyl-CoA + Diphosphate  (cytosol)
   Genes: Acinetobacter_pittii_AP_882__.RAST.CDS.2973 or Acinetobacter_pittii_AP_882__.RAST.CDS.2472 or Acinetobacter_pittii_AP_882__.RAST.CDS.1121 or Acinetobacter_pittii_AP_882__.RAST.CDS.1118 or Acinetobacter_pittii_AP_882__.RAST.CDS.1423 or Acinetobacter_pittii_AP_882__.RAST.CDS.1201
   MetaNetX MNXR27601

110. fatty-acid--CoA ligase (ISO15) (FACOALI15), EC 6.2.1.3
   ATP + CoA + Fatty acid (Iso-C15:0) <=> AMP + fa3coa,Iso-C15:0 CoA Isopentadecanoyl-CoA + Diphosphate  (cytosol)
   Genes: Acinetobacter_pittii_AP_882__.RAST.CDS.2973 or Acinetobacter_pittii_AP_882__.RAST.CDS.2472 or Acinetobacter_pittii_AP_882__.RAST.CDS.1118 or Acinetobacter_pittii_AP_882__.RAST.CDS.1121 or Acinetobacter_pittii_AP_882__.RAST.CDS.1423 or Acinetobacter_pittii_AP_882__.RAST.CDS.1201
   MetaNetX MNXR27603

111. fatty-acid--CoA ligase (ISO16) (FACOALI16), EC 6.2.1.3
   ATP + CoA + Fatty acid (iso-C16:0) <=> AMP + fa6coa,Iso-C16:0 CoA Isohexadecanoyl-CoA + Diphosphate  (cytosol)
   Genes: Acinetobacter_pittii_AP_882__.RAST.CDS.1201 or Acinetobacter_pittii_AP_882__.RAST.CDS.1423 or Acinetobacter_pittii_AP_882__.RAST.CDS.2973 or Acinetobacter_pittii_AP_882__.RAST.CDS.1121 or Acinetobacter_pittii_AP_882__.RAST.CDS.1118 or Acinetobacter_pittii_AP_882__.RAST.CDS.2472
   MetaNetX MNXR27604

112. fatty-acid--CoA ligase (ISO17) (FACOALI17), EC 6.2.1.3
   ATP + CoA + Fatty acid (Iso-C17:0) <=> AMP + fa11coa, Iso-C17:0 CoA Isoheptadecanoyl-CoA + Diphosphate  (cytosol)
   Genes: Acinetobacter_pittii_AP_882__.RAST.CDS.2973 or Acinetobacter_pittii_AP_882__.RAST.CDS.2472 or Acinetobacter_pittii_AP_882__.RAST.CDS.1118 or Acinetobacter_pittii_AP_882__.RAST.CDS.1121 or Acinetobacter_pittii_AP_882__.RAST.CDS.1423 or Acinetobacter_pittii_AP_882__.RAST.CDS.1201
   MetaNetX MNXR27606

113. 3-hydroxyacyl-CoA dehydrogenase (acetoacetyl-CoA) (HACD1), EC 1.1.1.35
   Acetoacetyl-CoA + H+ + NADH <=> (S)-3-hydroxybutanoyl-CoA(4-) + NAD+  (cytosol)
   Genes: Acinetobacter_pittii_AP_882__.RAST.CDS.346 and (Acinetobacter_pittii_AP_882__.RAST.CDS.3332 or Acinetobacter_pittii_AP_882__.RAST.CDS.2452 or Acinetobacter_pittii_AP_882__.RAST.CDS.2371 or Acinetobacter_pittii_AP_882__.RAST.CDS.1329 or Acinetobacter_pittii_AP_882__.RAST.CDS.346)
   MetaNetX MNXR2899

114. 3-hydroxyacyl-CoA dehydratase (3-hydroxybutanoyl-CoA) (ECOAH1), EC 4.2.1.17
   (S)-3-hydroxybutanoyl-CoA(4-) <=> crotonoyl-CoA(4-) + H2O  (cytosol)
   Genes: Acinetobacter_pittii_AP_882__.RAST.CDS.2001 or Acinetobacter_pittii_AP_882__.RAST.CDS.1329 or Acinetobacter_pittii_AP_882__.RAST.CDS.3767 or Acinetobacter_pittii_AP_882__.RAST.CDS.2447 or Acinetobacter_pittii_AP_882__.RAST.CDS.1668 or Acinetobacter_pittii_AP_882__.RAST.CDS.1112
   MetaNetX MNXR1863

115. 3-hydroxyacyl-CoA dehydrogenase (3-oxohexanoyl-CoA) (HACD2), EC 1.1.1.35
   3-Oxohexanoyl-CoA + H+ + NADH <=> (S)-3-Hydroxyhexanoyl-CoA + NAD+  (cytosol)
   Genes: (Acinetobacter_pittii_AP_882__.RAST.CDS.346 or Acinetobacter_pittii_AP_882__.RAST.CDS.1329 or Acinetobacter_pittii_AP_882__.RAST.CDS.2371 or Acinetobacter_pittii_AP_882__.RAST.CDS.3332 or Acinetobacter_pittii_AP_882__.RAST.CDS.2452) and Acinetobacter_pittii_AP_882__.RAST.CDS.346
   MetaNetX MNXR2901

116. 3-hydroxyacyl-CoA dehydrogenase (3-oxooctanoyl-CoA) (HACD3), EC 1.1.1.35
   3-Oxooctanoyl-CoA + H+ + NADH <=> (S)-3-Hydroxyoctanoyl-CoA + NAD+  (cytosol)
   Genes: (Acinetobacter_pittii_AP_882__.RAST.CDS.346 or Acinetobacter_pittii_AP_882__.RAST.CDS.3332 or Acinetobacter_pittii_AP_882__.RAST.CDS.2452 or Acinetobacter_pittii_AP_882__.RAST.CDS.1329 or Acinetobacter_pittii_AP_882__.RAST.CDS.2371) and Acinetobacter_pittii_AP_882__.RAST.CDS.346
   MetaNetX MNXR2902

117. 3-hydroxyacyl-CoA dehydratase (3-hydroxyoctanoyl-CoA) (ECOAH3), EC 4.2.1.17
   (S)-3-Hydroxyoctanoyl-CoA <=> H2O + trans-Oct-2-enoyl-CoA  (cytosol)
   Genes: Acinetobacter_pittii_AP_882__.RAST.CDS.2447 or Acinetobacter_pittii_AP_882__.RAST.CDS.1668 or Acinetobacter_pittii_AP_882__.RAST.CDS.3767 or Acinetobacter_pittii_AP_882__.RAST.CDS.1329 or Acinetobacter_pittii_AP_882__.RAST.CDS.2001 or Acinetobacter_pittii_AP_882__.RAST.CDS.1112
   MetaNetX MNXR1867

118. acyl-CoA dehydrogenase (octanoyl-CoA), reversed (ACOAD3rev), EC 1.3.8.7, 1.3.8.8
   H+ + NADH + trans-Oct-2-enoyl-CoA => NAD+ + Octanoyl-CoA (n-C8:0CoA)  (cytosol)
   Genes: Acinetobacter_pittii_AP_882__.RAST.CDS.3026
   MetaNetX MNXR415

119. 3-hydroxyacyl-CoA dehydrogenase (3-oxodecanoyl-CoA) (HACD4), EC 1.1.1.35
   3-Oxodecanoyl-CoA + H+ + NADH <=> (S)-3-Hydroxydecanoyl-CoA + NAD+  (cytosol)
   Genes: (Acinetobacter_pittii_AP_882__.RAST.CDS.346 or Acinetobacter_pittii_AP_882__.RAST.CDS.2371 or Acinetobacter_pittii_AP_882__.RAST.CDS.1329 or Acinetobacter_pittii_AP_882__.RAST.CDS.3332 or Acinetobacter_pittii_AP_882__.RAST.CDS.2452) and Acinetobacter_pittii_AP_882__.RAST.CDS.346
   MetaNetX MNXR2903

120. 3-hydroxyacyl-CoA dehydratase (3-hydroxydecanoyl-CoA) (ECOAH4), EC 4.2.1.17
   (S)-3-Hydroxydecanoyl-CoA <=> trans-Dec-2-enoyl-CoA + H2O  (cytosol)
   Genes: Acinetobacter_pittii_AP_882__.RAST.CDS.2001 or Acinetobacter_pittii_AP_882__.RAST.CDS.1329 or Acinetobacter_pittii_AP_882__.RAST.CDS.3767 or Acinetobacter_pittii_AP_882__.RAST.CDS.2447 or Acinetobacter_pittii_AP_882__.RAST.CDS.1668 or Acinetobacter_pittii_AP_882__.RAST.CDS.1112
   MetaNetX MNXR1868

121. acyl-CoA dehydrogenase (decanoyl-CoA), reversed (ACOAD4rev), EC 1.3.8.7, 1.3.8.8
   trans-Dec-2-enoyl-CoA + H+ + NADH => Decanoyl-CoA (n-C10:0CoA) + NAD+  (cytosol)
   Genes: Acinetobacter_pittii_AP_882__.RAST.CDS.3026
   MetaNetX MNXR417

122. 3-hydroxyacyl-CoA dehydrogenase (3-oxododecanoyl-CoA) (HACD5), EC 1.1.1.35
   3-Oxododecanoyl-CoA + H+ + NADH <=> (S)-3-Hydroxydodecanoyl-CoA + NAD+  (cytosol)
   Genes: (Acinetobacter_pittii_AP_882__.RAST.CDS.346 or Acinetobacter_pittii_AP_882__.RAST.CDS.1329 or Acinetobacter_pittii_AP_882__.RAST.CDS.2371 or Acinetobacter_pittii_AP_882__.RAST.CDS.2452 or Acinetobacter_pittii_AP_882__.RAST.CDS.3332) and Acinetobacter_pittii_AP_882__.RAST.CDS.346
   MetaNetX MNXR2904

123. 3-hydroxyacyl-CoA dehydratase (3-hydroxydodecanoyl-CoA) (ECOAH5), EC 4.2.1.17
   (S)-3-Hydroxydodecanoyl-CoA <=> trans-Dodec-2-enoyl-CoA + H2O  (cytosol)
   Genes: Acinetobacter_pittii_AP_882__.RAST.CDS.1329 or Acinetobacter_pittii_AP_882__.RAST.CDS.2001 or Acinetobacter_pittii_AP_882__.RAST.CDS.1668 or Acinetobacter_pittii_AP_882__.RAST.CDS.2447 or Acinetobacter_pittii_AP_882__.RAST.CDS.3767 or Acinetobacter_pittii_AP_882__.RAST.CDS.1112
   MetaNetX MNXR1869

124. acyl-CoA dehydrogenase (dodecanoyl-CoA), reversed (ACOAD5rev), EC 1.3.8.7, 1.3.8.8
   trans-Dodec-2-enoyl-CoA + H+ + NADH => Dodecanoyl-CoA (n-C12:0CoA) + NAD+  (cytosol)
   Genes: Acinetobacter_pittii_AP_882__.RAST.CDS.3026
   MetaNetX MNXR419

125. 3-hydroxyacyl-CoA dehydrogenase (3-oxotetradecanoyl-CoA) (HACD6), EC 1.1.1.35
   3-Oxotetradecanoyl-CoA + H+ + NADH <=> (S)-3-Hydroxytetradecanoyl-CoA + NAD+  (cytosol)
   Genes: (Acinetobacter_pittii_AP_882__.RAST.CDS.346 or Acinetobacter_pittii_AP_882__.RAST.CDS.1329 or Acinetobacter_pittii_AP_882__.RAST.CDS.2371 or Acinetobacter_pittii_AP_882__.RAST.CDS.3332 or Acinetobacter_pittii_AP_882__.RAST.CDS.2452) and Acinetobacter_pittii_AP_882__.RAST.CDS.346
   MetaNetX MNXR2905

126. 3-hydroxyacyl-CoA dehydratase (3-hydroxytetradecanoyl-CoA) (ECOAH6), EC 4.2.1.17
   (S)-3-Hydroxytetradecanoyl-CoA <=> H2O + trans-Tetradec-2-enoyl-CoA  (cytosol)
   Genes: Acinetobacter_pittii_AP_882__.RAST.CDS.1112 or Acinetobacter_pittii_AP_882__.RAST.CDS.2001 or Acinetobacter_pittii_AP_882__.RAST.CDS.1329 or Acinetobacter_pittii_AP_882__.RAST.CDS.3767 or Acinetobacter_pittii_AP_882__.RAST.CDS.2447 or Acinetobacter_pittii_AP_882__.RAST.CDS.1668
   MetaNetX MNXR1870

127. acyl-CoA dehydrogenase (tetradecanoyl-CoA), reversed (ACOAD6rev), EC 1.3.8.7, 1.3.8.8
   H+ + NADH + trans-Tetradec-2-enoyl-CoA => NAD+ + Tetradecanoyl-CoA (n-C14:0CoA)  (cytosol)
   Genes: Acinetobacter_pittii_AP_882__.RAST.CDS.3026
   MetaNetX MNXR421

128. 3-hydroxyacyl-CoA dehydrogenase (3-oxohexadecanoyl-CoA) (HACD7), EC 1.1.1.35
   3-oxopalmitoyl-CoA(4-) + H+ + NADH <=> (S)-3-Hydroxyhexadecanoyl-CoA + NAD+  (cytosol)
   Genes: Acinetobacter_pittii_AP_882__.RAST.CDS.346 and (Acinetobacter_pittii_AP_882__.RAST.CDS.346 or Acinetobacter_pittii_AP_882__.RAST.CDS.2452 or Acinetobacter_pittii_AP_882__.RAST.CDS.3332 or Acinetobacter_pittii_AP_882__.RAST.CDS.1329 or Acinetobacter_pittii_AP_882__.RAST.CDS.2371)
   MetaNetX MNXR2906

129. 3-hydroxyacyl-CoA dehydratase (3-hydroxyhexadecanoyl-CoA) (ECOAH7), EC 4.2.1.17
   (S)-3-Hydroxyhexadecanoyl-CoA <=> H2O + trans-Hexadec-2-enoyl-CoA  (cytosol)
   Genes: Acinetobacter_pittii_AP_882__.RAST.CDS.1668 or Acinetobacter_pittii_AP_882__.RAST.CDS.2447 or Acinetobacter_pittii_AP_882__.RAST.CDS.3767 or Acinetobacter_pittii_AP_882__.RAST.CDS.1329 or Acinetobacter_pittii_AP_882__.RAST.CDS.2001 or Acinetobacter_pittii_AP_882__.RAST.CDS.1112
   MetaNetX MNXR1871

130. acyl-CoA dehydrogenase (hexadecanoyl-CoA), irreversible (ACOAD7i), EC 1.3.8.7, 1.3.8.8
   H+ + trans-Hexadec-2-enoyl-CoA + NADH => NAD+ + Palmitoyl-CoA (n-C16:0CoA)  (cytosol)
   Genes: Acinetobacter_pittii_AP_882__.RAST.CDS.3026
   MetaNetX MNXR423

131. 3-hydroxyadipyl-CoA dehydrogenase (NADH) (HADPCOADH3), EC 1.1.1.35
   (3S)-3-Hydroxyadipyl-CoA + NAD+ => H+ + NADH + 3-Oxoadipyl-CoA  (cytosol)
   Genes: Acinetobacter_pittii_AP_882__.RAST.CDS.346 and (Acinetobacter_pittii_AP_882__.RAST.CDS.346 or Acinetobacter_pittii_AP_882__.RAST.CDS.2452 or Acinetobacter_pittii_AP_882__.RAST.CDS.3332 or Acinetobacter_pittii_AP_882__.RAST.CDS.2371 or Acinetobacter_pittii_AP_882__.RAST.CDS.1329)
   MetaNetX MNXR60328